Transport, Outer Membrane in Chryseobacterium scophthalmum DSM 16779
Subsystem of EMBL GEMs Chryseobacterium scophthalmum DSM 16779, a genome-scale metabolic model of Chryseobacterium scophthalmum DSM 16779. It holds 22 reactions and 7 genes.
The model file names no subsystems; reactions are grouped by the subsystem or pathway that their identifiers have in BiGG, VMH, KEGG or MetaCyc, so a group may be only a fragment of its pathway.

- 1,4-alpha-D-glucan [extracellular space] -> 1,4-alpha-D-glucan [periplasm]. 1,4-alpha-D-glucan transport via diffusion (extracellular to periplasm) irreversible (EC 2.4.1.161), no gene assigned.
- 2-Oxobutanoate [extracellular space] <-> 2-Oxobutanoate [periplasm]. 2-oxobutanoate transport via diffusion (extracellular to periplasm), encoded by WP_074231591.1 or WP_074231871.1.
- 3-Oxoadipate [extracellular space] <-> 3-Oxoadipate [periplasm]. 3OXOADPt LPAREN ex RPAREN, no gene assigned.
- 4-Hydroxybenzoate [extracellular space] <-> 4-Hydroxybenzoate [periplasm]. 4-Hydroxybenzoate transport (extracellular), encoded by WP_074231591.1 or WP_074231871.1.
- Adenosine [extracellular space] <-> Adenosine [periplasm]. Adenosine transport via diffusion (extracellular to periplasm), no gene assigned.
- Arsenate [extracellular space] <-> Arsenate [periplasm]. Arsenate transporter (extracellular to periplasm), encoded by WP_074231591.1 or WP_074231871.1.
- Benzoate [extracellular space] <-> Benzoate [periplasm]. Benzoate transport via diffusion (extracellular to periplasm), encoded by WP_074231591.1 or WP_074231871.1.
- Deoxyadenosine [extracellular space] <-> Deoxyadenosine [periplasm]. Deoxyadenosine transport via diffusion (extracellular to periplasm), no gene assigned.
- Deoxycytidine [extracellular space] <-> Deoxycytidine [periplasm]. Deoxycytidine transport via diffusion (extracellular to periplasm), no gene assigned.
- Deoxyuridine [extracellular space] <-> Deoxyuridine [periplasm]. Deoxyuridine transport via diffusion (extracellular to periplasm), no gene assigned.
- Guanine [extracellular space] <-> Guanine [periplasm]. Guanine transport via diffusion (extracellular to periplasm), encoded by WP_074231591.1 or WP_074231871.1.
- 4-Hydroxyphenylacetate [extracellular space] <-> 4-Hydroxyphenylacetate [periplasm]. 4-hydroxyphenylacetate transport via diffusion (extracellular to periplasm), encoded by WP_074228174.1.
- Isobutyrate [extracellular space] <-> Isobutyrate [periplasm]. Isobutyrate transport via diffusion (extracellular to periplasm), encoded by WP_074231591.1 or WP_074231871.1.
- Inosine [extracellular space] <-> Inosine [periplasm]. Inosine transport via diffusion (extracellular to periplasm), no gene assigned.
- KDO(2)-lipid IV(A) [periplasm] -> KDO(2)-lipid IV(A) [extracellular space]. KDO(2)-lipid IV A transport via vector (periplasm to extracellular), no gene assigned.
- Oxalate [extracellular space] <-> Oxalate [periplasm]. Oxalate:Formate antiporter (extracellular to periplasm), encoded by WP_074231591.1 or WP_074231871.1.
- Protoheme [periplasm] -> Protoheme [extracellular space]. Protoheme transport irreversible out via diffusion (periplasm to extracellular), no gene assigned.
- Uridine [extracellular space] <-> Uridine [periplasm]. Uridine transport via diffusion (extracellular to periplasm), no gene assigned.
- Novobiocin [extracellular space] <-> Novobiocin [periplasm]. Novobiocin transport via diffusion (extracellular to periplasm), spontaneous (no gene).
- H+ [periplasm] + Novobiocin [periplasm] -> H+ [cytosol] + Novobiocin [extracellular space]. Novobiocin transport via TolC system, encoded by (WP_074229201.1 and WP_074229245.1 and WP_074230111.1) or (WP_074229201.1 and WP_074230110.1 and WP_074230111.1).
- Rifampin [extracellular space] <-> Rifampin [periplasm]. Rifampin transport via diffusion (extracellular to periplasm), spontaneous (no gene).
- H+ [periplasm] + Rifampin [periplasm] -> H+ [cytosol] + Rifampin [extracellular space]. Rifampin transport via TolC system, encoded by (WP_074229201.1 and WP_074229245.1 and WP_074230111.1) or (WP_074229201.1 and WP_074230110.1 and WP_074230111.1).